Pathway: Oxidative phosphorylation - Lachnospiraceae bacterium KM106-2
KEGG pathway lbx00190
Organism: Lachnospiraceae bacterium KM106-2 (Prokaryotes > Bacteria > Clostridia > unclassified Lachnospiraceae)
Projected from a reference pathway through KEGG orthologs, so not all of it need apply to this organism.
Class: Metabolism > Energy metabolism

[Genes]
- lbkm_0569: polyphosphate kinase [K00937; EC 2.7.4.1]
- lbkm_3473: ATP synthase F0 sector subunit a [K02108]
- lbkm_1315: ATP synthase alpha chain [K02111; EC 7.1.2.2, 7.2.2.1]
- lbkm_3477: ATP synthase alpha chain [K02111; EC 7.1.2.2, 7.2.2.1]
- lbkm_1313: ATP synthase beta chain [K02112; EC 7.1.2.2, 7.2.2.1]
- lbkm_3479: ATP synthase beta chain [K02112; EC 7.1.2.2, 7.2.2.1]
- lbkm_1312: ATP synthase epsilon chain [K02114]
- lbkm_3302: V-type ATP synthase subunit A [K02117; EC 7.1.2.2, 7.2.2.1]
- lbkm_3303: V/A-type H+/Na+-transporting ATPase subunit B [K02118]
- lbkm_3297: V/A-type H+/Na+-transporting ATPase subunit C [K02119]
- lbkm_3304: V/A-type H+/Na+-transporting ATPase subunit D [K02120]
- lbkm_3300: V/A-type H+/Na+-transporting ATPase subunit F [K02122]
- lbkm_3298: V/A-type H+/Na+-transporting ATPase subunit I [K02123]
- lbkm_3299: V/A-type H+/Na+-transporting ATPase subunit K [K02124]
- lbkm_3386: manganese-dependent inorganic pyrophosphatase [K15986; EC 3.6.1.1]

[Modules complete in this genome]
- F-type ATPase, prokaryotes and chloroplasts (M00157)
